Circadian rhythm - fly - Triplophysa rosa
KEGG pathway tros04711
Organism: Triplophysa rosa (Eukaryotes > Animals > Fishes > Cypriniformes)
Projected from a reference pathway through KEGG orthologs, so not all of it need apply to this organism.
Class: Organismal Systems > Environmental adaptation

Interactions and regulation (reference wiring, genes placed by orthology)
Key: -> activation, -| inhibition, => induced expression, =| repressed expression, --- binding, -+- dissociation, ..> indirect effect, -/- lost interaction, ... state change.
csnk1e phosphorylates per2/130565055 [PER2]
per2/130565055 [PER2] -> the complex of csnk1e + per2/130565055 [PER2]
the complex of csnk1e + per2/130565055 [PER2] ... the complex of csnk1e + per2/130565055 [PER2]
the complex of csnk1e + per2/130565055 [PER2] ... the complex of csnk1e + per2/130565055 [PER2]
the complex of csnk1e + per2/130565055 [PER2] -| the complex of bmal1a/bmal1b + clockb/clocka
the complex of bmal1a/bmal1b + clockb/clocka => per2/130565055 [PER2]; dbpb group (dbpb, hlfa, dbpa, hlfb)
dbpb group => clockb/clocka; bmal1a/bmal1b
the complex of lsm12a/lsm12b + atxn2l/atxn2 -> per2/130565055 [PER2] (indirect effect)

Genes
clockb (130552695): circadian locomoter output cycles kaput protein [K02223; EC 2.3.1.48]
clocka (130565648): circadian locomoter output cycles kaput protein [K02223; EC 2.3.1.48]
bmal1a (130551892): aryl hydrocarbon receptor nuclear translocator-like protein 1 [K02296]
bmal1b (130553974): aryl hydrocarbon receptor nuclear translocator-like protein 1 [K02296]
per2 (130553951): period circadian protein 2 [K02633]
130565055: period circadian protein 2 [K02633]
gsk3bb (130553417): glycogen synthase kinase 3 beta, genome duplicate b [K03083; EC 2.7.11.26]
gsk3ba (130556037): glycogen synthase kinase-3 beta [K03083; EC 2.7.11.26]
csnk1e (130569580): casein kinase 1, epsilon [K08960; EC 2.7.11.1]
dbpb (130558109): hepatic leukemia factor [K09057]
hlfa (130561064): hepatic leukemia factor [K09057]
dbpa (130567221): hepatic leukemia factor [K09057]
hlfb (130569621): hepatic leukemia factor [K09057]
atxn2l (130562000): ataxin-2 [K23625]
atxn2 (130566249): ataxin-2 [K23625]
lsm12a (130561483): protein LSM12 [K23643]
lsm12b (130569646): protein LSM12 [K23643]
